Organism: Schrenkiella parvula
Source: MapMan bin assignment (PLAZA 5.0)

Genes assigned to this bin (1):
- Sp3g08510

MapMan bin: Secondary metabolism > terpenoids > carotenoid biosynthesis > carotenes > lycopene beta cyclase (LCY-b)
Identifier: 9.1.6.1.6
Parent bin: Secondary metabolism > terpenoids > carotenoid biosynthesis > carotenes
